Organism: Rattus norvegicus
EC: 5.3.99.5

Reactions catalysed
Prostaglandin H2 => Thromboxane A2

Enzyme or complex: Thromboxane-A synthase  (Thromboxane-A synthase, Tbxas1, UniProt P49430)